MapMan bin: RNA biosynthesis (part 2 of 2)
Species: Hordeum vulgare
Database: MapMan bin assignment (PLAZA 5.0)
Identifier: 15
Child terms with annotated genes: RNA biosynthesis > DNA-dependent RNA polymerase (Pol) complexes (40); RNA biosynthesis > RNA polymerase I-dependent transcription (8); RNA biosynthesis > RNA polymerase II-dependent transcription (183); RNA biosynthesis > RNA polymerase III-dependent transcription (27); RNA biosynthesis > transcriptional regulation (1829); RNA biosynthesis > organelle machinery (92)

RNA biosynthesis > transcriptional regulation, continued:
Horvu_MOREX_4H01G110700 Horvu_MOREX_4H01G111800 Horvu_MOREX_4H01G111900 Horvu_MOREX_4H01G117700 Horvu_MOREX_4H01G119100 Horvu_MOREX_4H01G120400 Horvu_MOREX_4H01G122900 Horvu_MOREX_4H01G129100 Horvu_MOREX_4H01G132800 Horvu_MOREX_4H01G134900 Horvu_MOREX_4H01G136700 Horvu_MOREX_4H01G137000 Horvu_MOREX_4H01G139100 Horvu_MOREX_4H01G144400 Horvu_MOREX_4H01G144500 Horvu_MOREX_4H01G145800 Horvu_MOREX_4H01G146300 Horvu_MOREX_4H01G154100 Horvu_MOREX_4H01G155300 Horvu_MOREX_4H01G157500 Horvu_MOREX_4H01G158400 Horvu_MOREX_4H01G159200 Horvu_MOREX_4H01G165300 Horvu_MOREX_4H01G167000 Horvu_MOREX_4H01G169300
Horvu_MOREX_4H01G171900 Horvu_MOREX_4H01G172500 Horvu_MOREX_4H01G179400 Horvu_MOREX_4H01G180400 Horvu_MOREX_4H01G180500 Horvu_MOREX_4H01G181400 Horvu_MOREX_4H01G181500 Horvu_MOREX_4H01G181800 Horvu_MOREX_4H01G181900 Horvu_MOREX_4H01G183400 Horvu_MOREX_4H01G183500 Horvu_MOREX_4H01G185500 Horvu_MOREX_4H01G186000 Horvu_MOREX_4H01G187500 Horvu_MOREX_4H01G203700 Horvu_MOREX_4H01G208600 Horvu_MOREX_4H01G209800 Horvu_MOREX_4H01G221400 Horvu_MOREX_4H01G225900 Horvu_MOREX_4H01G252200 Horvu_MOREX_4H01G261100 Horvu_MOREX_4H01G262200 Horvu_MOREX_4H01G262600 Horvu_MOREX_4H01G268000 Horvu_MOREX_4H01G268400
Horvu_MOREX_4H01G268700 Horvu_MOREX_4H01G269300 Horvu_MOREX_4H01G273700 Horvu_MOREX_4H01G275000 Horvu_MOREX_4H01G275500 Horvu_MOREX_4H01G276400 Horvu_MOREX_4H01G276600 Horvu_MOREX_4H01G277200 Horvu_MOREX_4H01G278500 Horvu_MOREX_4H01G279600 Horvu_MOREX_4H01G281900 Horvu_MOREX_4H01G283000 Horvu_MOREX_4H01G285400 Horvu_MOREX_4H01G286300 Horvu_MOREX_4H01G287300 Horvu_MOREX_4H01G293200 Horvu_MOREX_4H01G296300 Horvu_MOREX_4H01G298400 Horvu_MOREX_4H01G304600 Horvu_MOREX_4H01G311700 Horvu_MOREX_4H01G312800 Horvu_MOREX_4H01G322100 Horvu_MOREX_4H01G322300 Horvu_MOREX_4H01G322600 Horvu_MOREX_4H01G327200
Horvu_MOREX_4H01G331700 Horvu_MOREX_4H01G335400 Horvu_MOREX_4H01G337500 Horvu_MOREX_4H01G339300 Horvu_MOREX_4H01G342500 Horvu_MOREX_4H01G346700 Horvu_MOREX_4H01G347400 Horvu_MOREX_4H01G349100 Horvu_MOREX_4H01G350400 Horvu_MOREX_4H01G353100 Horvu_MOREX_4H01G356300 Horvu_MOREX_4H01G356700 Horvu_MOREX_4H01G359000 Horvu_MOREX_4H01G359900 Horvu_MOREX_4H01G360000 Horvu_MOREX_4H01G362300 Horvu_MOREX_4H01G363500 Horvu_MOREX_4H01G363800 Horvu_MOREX_4H01G364300 Horvu_MOREX_4H01G367000 Horvu_MOREX_4H01G369000 Horvu_MOREX_4H01G370300 Horvu_MOREX_4H01G371000 Horvu_MOREX_4H01G371300 Horvu_MOREX_4H01G374800
Horvu_MOREX_4H01G375200 Horvu_MOREX_4H01G382800 Horvu_MOREX_4H01G383600 Horvu_MOREX_4H01G384100 Horvu_MOREX_4H01G385400 Horvu_MOREX_4H01G385800 Horvu_MOREX_4H01G387400 Horvu_MOREX_4H01G398400 Horvu_MOREX_4H01G403800 Horvu_MOREX_4H01G405400 Horvu_MOREX_4H01G405800 Horvu_MOREX_4H01G411300 Horvu_MOREX_4H01G413300 Horvu_MOREX_4H01G421700 Horvu_MOREX_4H01G423700 Horvu_MOREX_4H01G425300 Horvu_MOREX_4H01G428400 Horvu_MOREX_4H01G433600 Horvu_MOREX_4H01G435100 Horvu_MOREX_4H01G435800 Horvu_MOREX_4H01G436600 Horvu_MOREX_4H01G439000 Horvu_MOREX_4H01G439800 Horvu_MOREX_4H01G440700 Horvu_MOREX_4H01G442200
Horvu_MOREX_4H01G446100 Horvu_MOREX_4H01G447300 Horvu_MOREX_4H01G447400 Horvu_MOREX_4H01G449800 Horvu_MOREX_4H01G452700 Horvu_MOREX_4H01G454700 Horvu_MOREX_4H01G457200 Horvu_MOREX_4H01G458300 Horvu_MOREX_4H01G459600 Horvu_MOREX_4H01G461400 Horvu_MOREX_4H01G461500 Horvu_MOREX_4H01G463000 Horvu_MOREX_4H01G464300 Horvu_MOREX_4H01G466700 Horvu_MOREX_4H01G469900 Horvu_MOREX_4H01G470200 Horvu_MOREX_4H01G470300 Horvu_MOREX_4H01G471200 Horvu_MOREX_4H01G473500 Horvu_MOREX_4H01G477200 Horvu_MOREX_4H01G480700 Horvu_MOREX_4H01G480800 Horvu_MOREX_4H01G480900 Horvu_MOREX_4H01G484700 Horvu_MOREX_4H01G484800
Horvu_MOREX_4H01G487500 Horvu_MOREX_4H01G487800 Horvu_MOREX_4H01G487900 Horvu_MOREX_4H01G488600 Horvu_MOREX_4H01G491800 Horvu_MOREX_4H01G492000 Horvu_MOREX_4H01G492700 Horvu_MOREX_4H01G492900 Horvu_MOREX_4H01G493000 Horvu_MOREX_4H01G493900 Horvu_MOREX_4H01G494500 Horvu_MOREX_4H01G496600 Horvu_MOREX_4H01G501700 Horvu_MOREX_4H01G503600 Horvu_MOREX_4H01G503900 Horvu_MOREX_4H01G504500 Horvu_MOREX_4H01G505300 Horvu_MOREX_4H01G506400 Horvu_MOREX_4H01G508700 Horvu_MOREX_4H01G509400 Horvu_MOREX_4H01G511300 Horvu_MOREX_4H01G518200 Horvu_MOREX_4H01G518300 Horvu_MOREX_4H01G524900 Horvu_MOREX_4H01G525200
Horvu_MOREX_4H01G525300 Horvu_MOREX_4H01G525600 Horvu_MOREX_4H01G526600 Horvu_MOREX_4H01G526900 Horvu_MOREX_4H01G528300 Horvu_MOREX_4H01G528500 Horvu_MOREX_4H01G531200 Horvu_MOREX_4H01G537900 Horvu_MOREX_4H01G539700 Horvu_MOREX_4H01G546400 Horvu_MOREX_4H01G546500 Horvu_MOREX_4H01G547000 Horvu_MOREX_4H01G548200 Horvu_MOREX_5H01G001400 Horvu_MOREX_5H01G002400 Horvu_MOREX_5H01G003000 Horvu_MOREX_5H01G007300 Horvu_MOREX_5H01G008600 Horvu_MOREX_5H01G009200 Horvu_MOREX_5H01G014200 Horvu_MOREX_5H01G022100 Horvu_MOREX_5H01G024300 Horvu_MOREX_5H01G033700 Horvu_MOREX_5H01G037900 Horvu_MOREX_5H01G041000
Horvu_MOREX_5H01G042900 Horvu_MOREX_5H01G050300 Horvu_MOREX_5H01G057100 Horvu_MOREX_5H01G057400 Horvu_MOREX_5H01G057700 Horvu_MOREX_5H01G065400 Horvu_MOREX_5H01G066000 Horvu_MOREX_5H01G071400 Horvu_MOREX_5H01G075700 Horvu_MOREX_5H01G078400 Horvu_MOREX_5H01G083400 Horvu_MOREX_5H01G087400 Horvu_MOREX_5H01G089200 Horvu_MOREX_5H01G104200 Horvu_MOREX_5H01G104900 Horvu_MOREX_5H01G105000 Horvu_MOREX_5H01G109700 Horvu_MOREX_5H01G110300 Horvu_MOREX_5H01G111200 Horvu_MOREX_5H01G112300 Horvu_MOREX_5H01G114000 Horvu_MOREX_5H01G115100 Horvu_MOREX_5H01G116300 Horvu_MOREX_5H01G124100 Horvu_MOREX_5H01G126500
Horvu_MOREX_5H01G126800 Horvu_MOREX_5H01G130800 Horvu_MOREX_5H01G133200 Horvu_MOREX_5H01G133900 Horvu_MOREX_5H01G136400 Horvu_MOREX_5H01G138800 Horvu_MOREX_5H01G142100 Horvu_MOREX_5H01G143800 Horvu_MOREX_5H01G169600 Horvu_MOREX_5H01G173300 Horvu_MOREX_5H01G174800 Horvu_MOREX_5H01G176600 Horvu_MOREX_5H01G177700 Horvu_MOREX_5H01G183900 Horvu_MOREX_5H01G192800 Horvu_MOREX_5H01G200800 Horvu_MOREX_5H01G201600 Horvu_MOREX_5H01G203200 Horvu_MOREX_5H01G204500 Horvu_MOREX_5H01G209100 Horvu_MOREX_5H01G216000 Horvu_MOREX_5H01G216500 Horvu_MOREX_5H01G218100 Horvu_MOREX_5H01G218800 Horvu_MOREX_5H01G219000
Horvu_MOREX_5H01G220800 Horvu_MOREX_5H01G221100 Horvu_MOREX_5H01G224700 Horvu_MOREX_5H01G225300 Horvu_MOREX_5H01G234100 Horvu_MOREX_5H01G234200 Horvu_MOREX_5H01G235200 Horvu_MOREX_5H01G243800 Horvu_MOREX_5H01G246700 Horvu_MOREX_5H01G246900 Horvu_MOREX_5H01G248000 Horvu_MOREX_5H01G248300 Horvu_MOREX_5H01G249000 Horvu_MOREX_5H01G249100 Horvu_MOREX_5H01G249300 Horvu_MOREX_5H01G249500 Horvu_MOREX_5H01G250400 Horvu_MOREX_5H01G253600 Horvu_MOREX_5H01G253700 Horvu_MOREX_5H01G253800 Horvu_MOREX_5H01G261200 Horvu_MOREX_5H01G266600 Horvu_MOREX_5H01G268500 Horvu_MOREX_5H01G270100 Horvu_MOREX_5H01G270200
Horvu_MOREX_5H01G273700 Horvu_MOREX_5H01G296100 Horvu_MOREX_5H01G297100 Horvu_MOREX_5H01G301900 Horvu_MOREX_5H01G302000 Horvu_MOREX_5H01G302600 Horvu_MOREX_5H01G303000 Horvu_MOREX_5H01G304000 Horvu_MOREX_5H01G304700 Horvu_MOREX_5H01G306400 Horvu_MOREX_5H01G315400 Horvu_MOREX_5H01G315500 Horvu_MOREX_5H01G319100 Horvu_MOREX_5H01G320800 Horvu_MOREX_5H01G327400 Horvu_MOREX_5H01G327500 Horvu_MOREX_5H01G331100 Horvu_MOREX_5H01G337000 Horvu_MOREX_5H01G338200 Horvu_MOREX_5H01G338700 Horvu_MOREX_5H01G344400 Horvu_MOREX_5H01G346200 Horvu_MOREX_5H01G346600 Horvu_MOREX_5H01G350200 Horvu_MOREX_5H01G357000
Horvu_MOREX_5H01G361000 Horvu_MOREX_5H01G364400 Horvu_MOREX_5H01G364600 Horvu_MOREX_5H01G364900 Horvu_MOREX_5H01G370500 Horvu_MOREX_5H01G376000 Horvu_MOREX_5H01G376100 Horvu_MOREX_5H01G376200 Horvu_MOREX_5H01G376400 Horvu_MOREX_5H01G377900 Horvu_MOREX_5H01G378000 Horvu_MOREX_5H01G378100 Horvu_MOREX_5H01G379100 Horvu_MOREX_5H01G382000 Horvu_MOREX_5H01G383200 Horvu_MOREX_5H01G385100 Horvu_MOREX_5H01G387900 Horvu_MOREX_5H01G388100 Horvu_MOREX_5H01G388900 Horvu_MOREX_5H01G392400 Horvu_MOREX_5H01G392900 Horvu_MOREX_5H01G393300 Horvu_MOREX_5H01G393700 Horvu_MOREX_5H01G394200 Horvu_MOREX_5H01G403700
Horvu_MOREX_5H01G404000 Horvu_MOREX_5H01G405000 Horvu_MOREX_5H01G407000 Horvu_MOREX_5H01G408000 Horvu_MOREX_5H01G409400 Horvu_MOREX_5H01G409600 Horvu_MOREX_5H01G410200 Horvu_MOREX_5H01G410700 Horvu_MOREX_5H01G416000 Horvu_MOREX_5H01G418300 Horvu_MOREX_5H01G422800 Horvu_MOREX_5H01G423300 Horvu_MOREX_5H01G424900 Horvu_MOREX_5H01G426100 Horvu_MOREX_5H01G426200 Horvu_MOREX_5H01G426600 Horvu_MOREX_5H01G427700 Horvu_MOREX_5H01G432100 Horvu_MOREX_5H01G434900 Horvu_MOREX_5H01G436800 Horvu_MOREX_5H01G439300 Horvu_MOREX_5H01G440200 Horvu_MOREX_5H01G440300 Horvu_MOREX_5H01G441100 Horvu_MOREX_5H01G448000
Horvu_MOREX_5H01G448100 Horvu_MOREX_5H01G451600 Horvu_MOREX_5H01G453900 Horvu_MOREX_5H01G462500 Horvu_MOREX_5H01G463400 Horvu_MOREX_5H01G470000 Horvu_MOREX_5H01G470100 Horvu_MOREX_5H01G471100 Horvu_MOREX_5H01G471500 Horvu_MOREX_5H01G472500 Horvu_MOREX_5H01G474600 Horvu_MOREX_5H01G476100 Horvu_MOREX_5H01G476300 Horvu_MOREX_5H01G476400 Horvu_MOREX_5H01G478300 Horvu_MOREX_5H01G478700 Horvu_MOREX_5H01G481500 Horvu_MOREX_5H01G483000 Horvu_MOREX_5H01G484900 Horvu_MOREX_5H01G493900 Horvu_MOREX_5H01G494100 Horvu_MOREX_5H01G495700 Horvu_MOREX_5H01G504000 Horvu_MOREX_5H01G507500 Horvu_MOREX_5H01G508300
Horvu_MOREX_5H01G511300 Horvu_MOREX_5H01G513200 Horvu_MOREX_5H01G513300 Horvu_MOREX_5H01G514200 Horvu_MOREX_5H01G520700 Horvu_MOREX_5H01G520800 Horvu_MOREX_5H01G523500 Horvu_MOREX_5H01G528900 Horvu_MOREX_5H01G529000 Horvu_MOREX_5H01G529400 Horvu_MOREX_5H01G533800 Horvu_MOREX_5H01G543000 Horvu_MOREX_5H01G545000 Horvu_MOREX_5H01G545600 Horvu_MOREX_5H01G548200 Horvu_MOREX_5H01G549900 Horvu_MOREX_5H01G555200 Horvu_MOREX_5H01G555400 Horvu_MOREX_5H01G559500 Horvu_MOREX_5H01G569100 Horvu_MOREX_5H01G569300 Horvu_MOREX_5H01G573500 Horvu_MOREX_5H01G576300 Horvu_MOREX_5H01G576700 Horvu_MOREX_5H01G580800
Horvu_MOREX_5H01G580900 Horvu_MOREX_5H01G581200 Horvu_MOREX_5H01G581500 Horvu_MOREX_5H01G582800 Horvu_MOREX_5H01G583100 Horvu_MOREX_5H01G586500 Horvu_MOREX_5H01G586700 Horvu_MOREX_5H01G587000 Horvu_MOREX_5H01G587300 Horvu_MOREX_5H01G590800 Horvu_MOREX_5H01G592300 Horvu_MOREX_5H01G592500 Horvu_MOREX_5H01G592600 Horvu_MOREX_5H01G601800 Horvu_MOREX_5H01G605700 Horvu_MOREX_5H01G606300 Horvu_MOREX_5H01G606600 Horvu_MOREX_5H01G606700 Horvu_MOREX_5H01G617300 Horvu_MOREX_5H01G622100 Horvu_MOREX_5H01G625400 Horvu_MOREX_5H01G627000 Horvu_MOREX_5H01G628700 Horvu_MOREX_5H01G637300 Horvu_MOREX_5H01G652200
Horvu_MOREX_5H01G652800 Horvu_MOREX_5H01G653400 Horvu_MOREX_5H01G659400 Horvu_MOREX_5H01G660400 Horvu_MOREX_5H01G661400 Horvu_MOREX_5H01G661900 Horvu_MOREX_5H01G669600 Horvu_MOREX_5H01G671600 Horvu_MOREX_5H01G672100 Horvu_MOREX_5H01G672200 Horvu_MOREX_5H01G672300 Horvu_MOREX_5H01G672400 Horvu_MOREX_5H01G672500 Horvu_MOREX_5H01G672600 Horvu_MOREX_5H01G672700 Horvu_MOREX_5H01G672800 Horvu_MOREX_5H01G673000 Horvu_MOREX_5H01G673100 Horvu_MOREX_5H01G673200 Horvu_MOREX_5H01G673300 Horvu_MOREX_5H01G674600 Horvu_MOREX_5H01G676400 Horvu_MOREX_5H01G684500 Horvu_MOREX_5H01G693100 Horvu_MOREX_5H01G695600
Horvu_MOREX_5H01G698500 Horvu_MOREX_5H01G700000 Horvu_MOREX_5H01G700100 Horvu_MOREX_5H01G701400 Horvu_MOREX_5H01G704400 Horvu_MOREX_5H01G706300 Horvu_MOREX_5H01G721100 Horvu_MOREX_5H01G721200 Horvu_MOREX_5H01G721300 Horvu_MOREX_5H01G729500 Horvu_MOREX_5H01G736600 Horvu_MOREX_5H01G741400 Horvu_MOREX_5H01G741500 Horvu_MOREX_5H01G742600 Horvu_MOREX_5H01G742800 Horvu_MOREX_5H01G751500 Horvu_MOREX_5H01G753600 Horvu_MOREX_6H01G014500 Horvu_MOREX_6H01G018000 Horvu_MOREX_6H01G024600 Horvu_MOREX_6H01G026500 Horvu_MOREX_6H01G044000 Horvu_MOREX_6H01G045500 Horvu_MOREX_6H01G052700 Horvu_MOREX_6H01G062500
Horvu_MOREX_6H01G064600 Horvu_MOREX_6H01G080900 Horvu_MOREX_6H01G091200 Horvu_MOREX_6H01G094000 Horvu_MOREX_6H01G102000 Horvu_MOREX_6H01G104700 Horvu_MOREX_6H01G112900 Horvu_MOREX_6H01G113800 Horvu_MOREX_6H01G115200 Horvu_MOREX_6H01G119000 Horvu_MOREX_6H01G120700 Horvu_MOREX_6H01G128400 Horvu_MOREX_6H01G129000 Horvu_MOREX_6H01G130700 Horvu_MOREX_6H01G135600 Horvu_MOREX_6H01G136800 Horvu_MOREX_6H01G142600 Horvu_MOREX_6H01G142700 Horvu_MOREX_6H01G143400 Horvu_MOREX_6H01G144000 Horvu_MOREX_6H01G146600 Horvu_MOREX_6H01G146800 Horvu_MOREX_6H01G167600 Horvu_MOREX_6H01G174400 Horvu_MOREX_6H01G178800
Horvu_MOREX_6H01G179700 Horvu_MOREX_6H01G180200 Horvu_MOREX_6H01G188900 Horvu_MOREX_6H01G191200 Horvu_MOREX_6H01G191600 Horvu_MOREX_6H01G192400 Horvu_MOREX_6H01G192800 Horvu_MOREX_6H01G193700 Horvu_MOREX_6H01G197700 Horvu_MOREX_6H01G198800 Horvu_MOREX_6H01G203000 Horvu_MOREX_6H01G205800 Horvu_MOREX_6H01G207000 Horvu_MOREX_6H01G207500 Horvu_MOREX_6H01G209200 Horvu_MOREX_6H01G212300 Horvu_MOREX_6H01G212500 Horvu_MOREX_6H01G220600 Horvu_MOREX_6H01G222800 Horvu_MOREX_6H01G224200 Horvu_MOREX_6H01G224300 Horvu_MOREX_6H01G224400 Horvu_MOREX_6H01G224600 Horvu_MOREX_6H01G226900 Horvu_MOREX_6H01G227600
Horvu_MOREX_6H01G231200 Horvu_MOREX_6H01G232800 Horvu_MOREX_6H01G235700 Horvu_MOREX_6H01G237300 Horvu_MOREX_6H01G238200 Horvu_MOREX_6H01G250000 Horvu_MOREX_6H01G250500 Horvu_MOREX_6H01G251500 Horvu_MOREX_6H01G259800 Horvu_MOREX_6H01G260800 Horvu_MOREX_6H01G273600 Horvu_MOREX_6H01G280800 Horvu_MOREX_6H01G283000 Horvu_MOREX_6H01G288800 Horvu_MOREX_6H01G301800 Horvu_MOREX_6H01G303100 Horvu_MOREX_6H01G309300 Horvu_MOREX_6H01G313000 Horvu_MOREX_6H01G314900 Horvu_MOREX_6H01G315200 Horvu_MOREX_6H01G321700 Horvu_MOREX_6H01G322500 Horvu_MOREX_6H01G324000 Horvu_MOREX_6H01G326800 Horvu_MOREX_6H01G330600
Horvu_MOREX_6H01G335600 Horvu_MOREX_6H01G340300 Horvu_MOREX_6H01G345500 Horvu_MOREX_6H01G345700 Horvu_MOREX_6H01G346000 Horvu_MOREX_6H01G346100 Horvu_MOREX_6H01G348400 Horvu_MOREX_6H01G354000 Horvu_MOREX_6H01G355700 Horvu_MOREX_6H01G358700 Horvu_MOREX_6H01G359000 Horvu_MOREX_6H01G359200 Horvu_MOREX_6H01G360200 Horvu_MOREX_6H01G360400 Horvu_MOREX_6H01G362400 Horvu_MOREX_6H01G362500 Horvu_MOREX_6H01G364000 Horvu_MOREX_6H01G365500 Horvu_MOREX_6H01G367000 Horvu_MOREX_6H01G369400 Horvu_MOREX_6H01G369800 Horvu_MOREX_6H01G372800 Horvu_MOREX_6H01G372900 Horvu_MOREX_6H01G373000 Horvu_MOREX_6H01G375600
Horvu_MOREX_6H01G375700 Horvu_MOREX_6H01G376400 Horvu_MOREX_6H01G377800 Horvu_MOREX_6H01G386700 Horvu_MOREX_6H01G387000 Horvu_MOREX_6H01G388500 Horvu_MOREX_6H01G388800 Horvu_MOREX_6H01G390900 Horvu_MOREX_6H01G391700 Horvu_MOREX_6H01G392200 Horvu_MOREX_6H01G394100 Horvu_MOREX_6H01G394600 Horvu_MOREX_6H01G395900 Horvu_MOREX_6H01G396600 Horvu_MOREX_6H01G398800 Horvu_MOREX_6H01G403300 Horvu_MOREX_6H01G403700 Horvu_MOREX_6H01G405400 Horvu_MOREX_6H01G406900 Horvu_MOREX_6H01G408800 Horvu_MOREX_6H01G411000 Horvu_MOREX_6H01G411200 Horvu_MOREX_6H01G412900 Horvu_MOREX_6H01G413100 Horvu_MOREX_6H01G414200
Horvu_MOREX_6H01G417300 Horvu_MOREX_6H01G417500 Horvu_MOREX_6H01G418200 Horvu_MOREX_6H01G418600 Horvu_MOREX_6H01G419200 Horvu_MOREX_6H01G423000 Horvu_MOREX_6H01G423200 Horvu_MOREX_6H01G427300 Horvu_MOREX_6H01G430000 Horvu_MOREX_6H01G441900 Horvu_MOREX_6H01G443100 Horvu_MOREX_6H01G443400 Horvu_MOREX_6H01G443900 Horvu_MOREX_6H01G444300 Horvu_MOREX_6H01G444600 Horvu_MOREX_6H01G445600 Horvu_MOREX_6H01G447000 Horvu_MOREX_6H01G448600 Horvu_MOREX_6H01G451300 Horvu_MOREX_6H01G452100 Horvu_MOREX_6H01G452400 Horvu_MOREX_6H01G453600 Horvu_MOREX_6H01G464400 Horvu_MOREX_6H01G469500 Horvu_MOREX_6H01G469900
Horvu_MOREX_6H01G470200 Horvu_MOREX_6H01G470800 Horvu_MOREX_6H01G471300 Horvu_MOREX_6H01G473400 Horvu_MOREX_6H01G476300 Horvu_MOREX_6H01G478000 Horvu_MOREX_6H01G481200 Horvu_MOREX_6H01G488000 Horvu_MOREX_6H01G488100 Horvu_MOREX_6H01G489900 Horvu_MOREX_6H01G490100 Horvu_MOREX_6H01G497200 Horvu_MOREX_6H01G498300 Horvu_MOREX_6H01G498900 Horvu_MOREX_6H01G505800 Horvu_MOREX_6H01G506700 Horvu_MOREX_6H01G507800 Horvu_MOREX_6H01G508000 Horvu_MOREX_6H01G508700 Horvu_MOREX_6H01G511000 Horvu_MOREX_6H01G511100 Horvu_MOREX_6H01G514500 Horvu_MOREX_6H01G519300 Horvu_MOREX_6H01G519900 Horvu_MOREX_6H01G520000
Horvu_MOREX_6H01G520100 Horvu_MOREX_6H01G523300 Horvu_MOREX_6H01G523900 Horvu_MOREX_6H01G525400 Horvu_MOREX_6H01G525500 Horvu_MOREX_6H01G531300 Horvu_MOREX_6H01G532500 Horvu_MOREX_6H01G539500 Horvu_MOREX_6H01G539900 Horvu_MOREX_6H01G540100 Horvu_MOREX_6H01G540200 Horvu_MOREX_6H01G540300 Horvu_MOREX_6H01G540400 Horvu_MOREX_6H01G540600 Horvu_MOREX_6H01G541500 Horvu_MOREX_6H01G541700 Horvu_MOREX_6H01G542500 Horvu_MOREX_6H01G546600 Horvu_MOREX_6H01G557800 Horvu_MOREX_6H01G559300 Horvu_MOREX_6H01G564400 Horvu_MOREX_6H01G569200 Horvu_MOREX_6H01G571400 Horvu_MOREX_6H01G577200 Horvu_MOREX_6H01G580000
Horvu_MOREX_6H01G583800 Horvu_MOREX_6H01G584700 Horvu_MOREX_6H01G585200 Horvu_MOREX_6H01G591100 Horvu_MOREX_6H01G595900 Horvu_MOREX_6H01G598200 Horvu_MOREX_7H01G002200 Horvu_MOREX_7H01G006000 Horvu_MOREX_7H01G010400 Horvu_MOREX_7H01G014100 Horvu_MOREX_7H01G015800 Horvu_MOREX_7H01G016500 Horvu_MOREX_7H01G018800 Horvu_MOREX_7H01G025600 Horvu_MOREX_7H01G026000 Horvu_MOREX_7H01G032500 Horvu_MOREX_7H01G032900 Horvu_MOREX_7H01G043700 Horvu_MOREX_7H01G052100 Horvu_MOREX_7H01G056100 Horvu_MOREX_7H01G061100 Horvu_MOREX_7H01G066300 Horvu_MOREX_7H01G066400 Horvu_MOREX_7H01G066600 Horvu_MOREX_7H01G067200
Horvu_MOREX_7H01G078600 Horvu_MOREX_7H01G081400 Horvu_MOREX_7H01G085200 Horvu_MOREX_7H01G085300 Horvu_MOREX_7H01G085400 Horvu_MOREX_7H01G085900 Horvu_MOREX_7H01G086000 Horvu_MOREX_7H01G098000 Horvu_MOREX_7H01G099600 Horvu_MOREX_7H01G100200 Horvu_MOREX_7H01G107300 Horvu_MOREX_7H01G107500 Horvu_MOREX_7H01G109100 Horvu_MOREX_7H01G114400 Horvu_MOREX_7H01G116500 Horvu_MOREX_7H01G120500 Horvu_MOREX_7H01G120900 Horvu_MOREX_7H01G121800 Horvu_MOREX_7H01G125500 Horvu_MOREX_7H01G127800 Horvu_MOREX_7H01G131800 Horvu_MOREX_7H01G132800 Horvu_MOREX_7H01G134100 Horvu_MOREX_7H01G134200 Horvu_MOREX_7H01G139100
Horvu_MOREX_7H01G139800 Horvu_MOREX_7H01G142200 Horvu_MOREX_7H01G142300 Horvu_MOREX_7H01G144500 Horvu_MOREX_7H01G147600 Horvu_MOREX_7H01G148300 Horvu_MOREX_7H01G148400 Horvu_MOREX_7H01G148800 Horvu_MOREX_7H01G148900 Horvu_MOREX_7H01G151800 Horvu_MOREX_7H01G158500 Horvu_MOREX_7H01G158600 Horvu_MOREX_7H01G158800 Horvu_MOREX_7H01G159600 Horvu_MOREX_7H01G160700 Horvu_MOREX_7H01G162600 Horvu_MOREX_7H01G163800 Horvu_MOREX_7H01G164000 Horvu_MOREX_7H01G165400 Horvu_MOREX_7H01G172300 Horvu_MOREX_7H01G178300 Horvu_MOREX_7H01G179000 Horvu_MOREX_7H01G183500 Horvu_MOREX_7H01G183600 Horvu_MOREX_7H01G183900
Horvu_MOREX_7H01G188300 Horvu_MOREX_7H01G188500 Horvu_MOREX_7H01G190700 Horvu_MOREX_7H01G192600 Horvu_MOREX_7H01G193800 Horvu_MOREX_7H01G194800 Horvu_MOREX_7H01G195400 Horvu_MOREX_7H01G198400 Horvu_MOREX_7H01G200700 Horvu_MOREX_7H01G206100 Horvu_MOREX_7H01G206200 Horvu_MOREX_7H01G207400 Horvu_MOREX_7H01G207600 Horvu_MOREX_7H01G212600 Horvu_MOREX_7H01G213500 Horvu_MOREX_7H01G215900 Horvu_MOREX_7H01G216300 Horvu_MOREX_7H01G223500 Horvu_MOREX_7H01G225000 Horvu_MOREX_7H01G229000 Horvu_MOREX_7H01G231900 Horvu_MOREX_7H01G235600 Horvu_MOREX_7H01G235700 Horvu_MOREX_7H01G235800 Horvu_MOREX_7H01G235900
Horvu_MOREX_7H01G236200 Horvu_MOREX_7H01G239900 Horvu_MOREX_7H01G240000 Horvu_MOREX_7H01G240300 Horvu_MOREX_7H01G241500 Horvu_MOREX_7H01G243500 Horvu_MOREX_7H01G244300 Horvu_MOREX_7H01G246000 Horvu_MOREX_7H01G246200 Horvu_MOREX_7H01G246900 Horvu_MOREX_7H01G247200 Horvu_MOREX_7H01G247600 Horvu_MOREX_7H01G247700 Horvu_MOREX_7H01G248000 Horvu_MOREX_7H01G248400 Horvu_MOREX_7H01G248500 Horvu_MOREX_7H01G248600 Horvu_MOREX_7H01G249000 Horvu_MOREX_7H01G249300 Horvu_MOREX_7H01G250300 Horvu_MOREX_7H01G252000 Horvu_MOREX_7H01G252900 Horvu_MOREX_7H01G254800 Horvu_MOREX_7H01G256000 Horvu_MOREX_7H01G257500
Horvu_MOREX_7H01G262700 Horvu_MOREX_7H01G266100 Horvu_MOREX_7H01G277200 Horvu_MOREX_7H01G278100 Horvu_MOREX_7H01G279500 Horvu_MOREX_7H01G284700 Horvu_MOREX_7H01G285100 Horvu_MOREX_7H01G288200 Horvu_MOREX_7H01G290700 Horvu_MOREX_7H01G295700 Horvu_MOREX_7H01G297700 Horvu_MOREX_7H01G299600 Horvu_MOREX_7H01G303400 Horvu_MOREX_7H01G303600 Horvu_MOREX_7H01G304800 Horvu_MOREX_7H01G304900 Horvu_MOREX_7H01G306300 Horvu_MOREX_7H01G308500 Horvu_MOREX_7H01G309600 Horvu_MOREX_7H01G312500 Horvu_MOREX_7H01G313800 Horvu_MOREX_7H01G322300 Horvu_MOREX_7H01G324600 Horvu_MOREX_7H01G328000 Horvu_MOREX_7H01G328200
Horvu_MOREX_7H01G328500 Horvu_MOREX_7H01G331600 Horvu_MOREX_7H01G332400 Horvu_MOREX_7H01G333100 Horvu_MOREX_7H01G333700 Horvu_MOREX_7H01G334400 Horvu_MOREX_7H01G334700 Horvu_MOREX_7H01G340600 Horvu_MOREX_7H01G342400 Horvu_MOREX_7H01G344900 Horvu_MOREX_7H01G346600 Horvu_MOREX_7H01G348500 Horvu_MOREX_7H01G353600 Horvu_MOREX_7H01G362700 Horvu_MOREX_7H01G364300 Horvu_MOREX_7H01G366200 Horvu_MOREX_7H01G385400 Horvu_MOREX_7H01G386000 Horvu_MOREX_7H01G397400 Horvu_MOREX_7H01G398400 Horvu_MOREX_7H01G398500 Horvu_MOREX_7H01G398700 Horvu_MOREX_7H01G399200 Horvu_MOREX_7H01G399600 Horvu_MOREX_7H01G399800
Horvu_MOREX_7H01G410300 Horvu_MOREX_7H01G410600 Horvu_MOREX_7H01G411400 Horvu_MOREX_7H01G412400 Horvu_MOREX_7H01G415900 Horvu_MOREX_7H01G417000 Horvu_MOREX_7H01G424000 Horvu_MOREX_7H01G425400 Horvu_MOREX_7H01G427500 Horvu_MOREX_7H01G428500 Horvu_MOREX_7H01G431800 Horvu_MOREX_7H01G433300 Horvu_MOREX_7H01G435500 Horvu_MOREX_7H01G436000 Horvu_MOREX_7H01G442300 Horvu_MOREX_7H01G446400 Horvu_MOREX_7H01G447000 Horvu_MOREX_7H01G449900 Horvu_MOREX_7H01G452800 Horvu_MOREX_7H01G453000 Horvu_MOREX_7H01G455800 Horvu_MOREX_7H01G457900 Horvu_MOREX_7H01G463400 Horvu_MOREX_7H01G464800 Horvu_MOREX_7H01G468600
Horvu_MOREX_7H01G469400 Horvu_MOREX_7H01G469600 Horvu_MOREX_7H01G471900 Horvu_MOREX_7H01G475400 Horvu_MOREX_7H01G478400 Horvu_MOREX_7H01G484500 Horvu_MOREX_7H01G485400 Horvu_MOREX_7H01G487500 Horvu_MOREX_7H01G487900 Horvu_MOREX_7H01G488100 Horvu_MOREX_7H01G490000 Horvu_MOREX_7H01G490400 Horvu_MOREX_7H01G494000 Horvu_MOREX_7H01G498700 Horvu_MOREX_7H01G498800 Horvu_MOREX_7H01G504300 Horvu_MOREX_7H01G507100 Horvu_MOREX_7H01G510100 Horvu_MOREX_7H01G512400 Horvu_MOREX_7H01G514000 Horvu_MOREX_7H01G517500 Horvu_MOREX_7H01G518100 Horvu_MOREX_7H01G518600 Horvu_MOREX_7H01G524300 Horvu_MOREX_7H01G525800
Horvu_MOREX_7H01G527000 Horvu_MOREX_7H01G527400 Horvu_MOREX_7H01G530300 Horvu_MOREX_7H01G533600 Horvu_MOREX_7H01G534600 Horvu_MOREX_7H01G536000 Horvu_MOREX_7H01G536500 Horvu_MOREX_7H01G547200 Horvu_MOREX_7H01G549500 Horvu_MOREX_7H01G551300 Horvu_MOREX_7H01G552100 Horvu_MOREX_7H01G554000 Horvu_MOREX_7H01G554600 Horvu_MOREX_7H01G559400 Horvu_MOREX_7H01G560600 Horvu_MOREX_7H01G561700 Horvu_MOREX_7H01G564300 Horvu_MOREX_7H01G569600 Horvu_MOREX_7H01G571300 Horvu_MOREX_7H01G573600 Horvu_MOREX_7H01G575600 Horvu_MOREX_7H01G576300 Horvu_MOREX_7H01G582400 Horvu_MOREX_7H01G582500 Horvu_MOREX_7H01G583900
Horvu_MOREX_7H01G584900 Horvu_MOREX_7H01G587000 Horvu_MOREX_7H01G602000 Horvu_MOREX_7H01G609100 Horvu_MOREX_7H01G611500 Horvu_MOREX_7H01G616400 Horvu_MOREX_7H01G618500 Horvu_MOREX_7H01G618700 Horvu_MOREX_7H01G618800 Horvu_MOREX_7H01G625000 Horvu_MOREX_7H01G625200 Horvu_MOREX_7H01G629000 Horvu_MOREX_7H01G629700 Horvu_MOREX_7H01G631900 Horvu_MOREX_7H01G633000 Horvu_MOREX_7H01G639700 Horvu_MOREX_7H01G639800 Horvu_MOREX_7H01G639900 Horvu_MOREX_7H01G640000 Horvu_MOREX_7H01G640400 Horvu_MOREX_7H01G643700 Horvu_MOREX_7H01G644000 Horvu_MOREX_7H01G644700 Horvu_MOREX_7H01G645000 Horvu_MOREX_7H01G645300
Horvu_MOREX_7H01G647800 Horvu_MOREX_7H01G651400 Horvu_MOREX_7H01G655500 Horvu_MOREX_7H01G663700 Horvu_MOREX_7H01G663800 Horvu_MOREX_7H01G665100 Horvu_MOREX_7H01G667100 Horvu_MOREX_7H01G673100 Horvu_MOREX_7H01G673300 Horvu_MOREX_7H01G673500 Horvu_MOREX_7H01G673600 Horvu_MOREX_7H01G673700 Horvu_MOREX_7H01G674000 Horvu_MOREX_7H01G677800 Horvu_MOREX_7H01G681500 Horvu_MOREX_7H01G681600 Horvu_MOREX_7H01G683500 Horvu_MOREX_7H01G685900 Horvu_MOREX_7H01G687100 Horvu_MOREX_7H01G692600 Horvu_MOREX_7H01G695200 Horvu_MOREX_7H01G695500 Horvu_MOREX_7H01G697400 Horvu_MOREX_7H01G700900 Horvu_MOREX_7H01G704800
Horvu_MOREX_7H01G704900 Horvu_MOREX_7H01G706900 Horvu_MOREX_7H01G707000 Horvu_MOREX_7H01G708100 Horvu_MOREX_7H01G714300 Horvu_MOREX_7H01G714400 Horvu_MOREX_7H01G716200 Horvu_MOREX_7H01G716300 Horvu_MOREX_7H01G716900 Horvu_MOREX_7H01G717900 Horvu_MOREX_7H01G725800 Horvu_MOREX_7H01G728100 Horvu_MOREX_7H01G730500 Horvu_MOREX_7H01G730900 Horvu_MOREX_7H01G735800 Horvu_MOREX_7H01G739400 Horvu_MOREX_7H01G741200 Horvu_MOREX_7H01G743800 Horvu_MOREX_Un01G008300 Horvu_MOREX_Un01G008400 Horvu_MOREX_Un01G009600 Horvu_MOREX_Un01G011400 Horvu_MOREX_Un01G018600 Horvu_MOREX_Un01G045500 Horvu_MOREX_Un01G048900
Horvu_MOREX_Un01G058700 Horvu_MOREX_Un01G070500 Horvu_MOREX_Un01G073100 Horvu_MOREX_Un01G078400

RNA biosynthesis > organelle machinery (92):
- Horvu_MOREX_1H01G429500
- Horvu_MOREX_7H01G471500
- Horvu_MOREX_2H01G539100
- Horvu_MOREX_6H01G467200
- Horvu_MOREX_6H01G521200
- Horvu_MOREX_2H01G592500
- Horvu_MOREX_3H01G077800
- Horvu_MOREX_1H01G123400
- Horvu_MOREX_7H01G210500
- Horvu_MOREX_7H01G210100
- Horvu_MOREX_7H01G209800
- Horvu_MOREX_7H01G394600
- Horvu_MOREX_4H01G251300
- Horvu_MOREX_4H01G331200
- Horvu_MOREX_5H01G684000
- Horvu_MOREX_5H01G102400
- Horvu_MOREX_5H01G257100
- Horvu_MOREX_4H01G427300
- Horvu_MOREX_1H01G421600
- Horvu_MOREX_5H01G401100
- Horvu_MOREX_1H01G242900
- Horvu_MOREX_7H01G209600
- Horvu_MOREX_6H01G024400
- Horvu_MOREX_6H01G039500
- Horvu_MOREX_5H01G532500
- Horvu_MOREX_6H01G024800
- Horvu_MOREX_5H01G605200
- Horvu_MOREX_2H01G160900
- Horvu_MOREX_6H01G407200
- Horvu_MOREX_1H01G604200
- Horvu_MOREX_5H01G344900
- Horvu_MOREX_7H01G305300
- Horvu_MOREX_3H01G388800
- Horvu_MOREX_3H01G650100
- Horvu_MOREX_3H01G394600
- Horvu_MOREX_3H01G525100
- Horvu_MOREX_6H01G038100
- Horvu_MOREX_5H01G749700
- Horvu_MOREX_7H01G674900
- Horvu_MOREX_6H01G038200
- Horvu_MOREX_6H01G023200
- Horvu_MOREX_6H01G025300
- Horvu_MOREX_1H01G609400
- Horvu_MOREX_1H01G389600
- Horvu_MOREX_3H01G159500
- Horvu_MOREX_6H01G039800
- Horvu_MOREX_1H01G389000
- Horvu_MOREX_2H01G720400
- Horvu_MOREX_5H01G682900
- Horvu_MOREX_6H01G021700
- Horvu_MOREX_1H01G324900
- Horvu_MOREX_2H01G013100
- Horvu_MOREX_5H01G284500
- Horvu_MOREX_6H01G038300
- Horvu_MOREX_6H01G467400
- Horvu_MOREX_3H01G551200
- Horvu_MOREX_4H01G113000
- Horvu_MOREX_6H01G303400
- Horvu_MOREX_7H01G310700
- Horvu_MOREX_6H01G024700
- Horvu_MOREX_6H01G038600
- Horvu_MOREX_1H01G411100
- Horvu_MOREX_3H01G451400
- Horvu_MOREX_6H01G024000
- Horvu_MOREX_6H01G021600
- Horvu_MOREX_6H01G039400
- Horvu_MOREX_1H01G603600
- Horvu_MOREX_7H01G316300
- Horvu_MOREX_6H01G549800
- Horvu_MOREX_4H01G251000
- Horvu_MOREX_6H01G039700
- Horvu_MOREX_5H01G321800
- Horvu_MOREX_6H01G024300
- Horvu_MOREX_1H01G604400
- Horvu_MOREX_4H01G089100
- Horvu_MOREX_6H01G024100
- Horvu_MOREX_7H01G232900
- Horvu_MOREX_5H01G646300
- Horvu_MOREX_2H01G627000
- Horvu_MOREX_6H01G448100
- Horvu_MOREX_5H01G341300
- Horvu_MOREX_5H01G659900
- Horvu_MOREX_2H01G246300
- Horvu_MOREX_6H01G322900
- Horvu_MOREX_3H01G219100
- Horvu_MOREX_1H01G339300
- Horvu_MOREX_2H01G367000
- Horvu_MOREX_6H01G414500
- Horvu_MOREX_4H01G080200
- Horvu_MOREX_5H01G706600
- Horvu_MOREX_6H01G023000
- Horvu_MOREX_2H01G383200
